Organism: Zea mays Tzi8
Source: MaizeGDB_E2P2_Tzi8 E2P2 pathway table (computationally predicted pathway/genome database)

Reactions in order:
1. UDP-α-D-galactose <=> UDP-α-D-glucose (EC 5.1.3.2)
   enzyme: UDP-glucose 4-epimerase, encoded by Zm00042ab017430, Zm00042ab043630, Zm00042ab100440, Zm00042ab273090, Zm00042ab323550, Zm00042ab324610, Zm00042ab334490, Zm00042ab458210, Zm00042ab458800
   follows step 4
2. β-D-galactopyranose => α-D-galactopyranose (EC 5.1.3.3)
   enzyme: aldose 1-epimerase, encoded by Zm00042ab018790, Zm00042ab065700, Zm00042ab081890, Zm00042ab081900, Zm00042ab081920, Zm00042ab091270, Zm00042ab229410, Zm00042ab255530, Zm00042ab444610
3. α-D-galactopyranose + ATP => H+ + α-D-galactose 1-phosphate + ADP (EC 2.7.1.6)
   enzyme: galactokinase, encoded by Zm00042ab064960
4. UDP-α-D-glucose + α-D-galactose 1-phosphate => UDP-α-D-galactose + α-D-glucopyranose 1-phosphate (EC 2.7.7.12)
   no enzyme is linked to this step in the database
   follows step 1
5. α-D-glucopyranose 1-phosphate <=> D-glucopyranose 6-phosphate (EC 5.4.2.2)
   enzyme: phosphoglucomutase (alpha-D-glucose-1,6-bisphosphate-dependent), encoded by Zm00042ab056530, Zm00042ab165020, Zm00042ab225730, Zm00042ab287270, Zm00042ab287320, Zm00042ab287330, Zm00042ab287400, Zm00042ab320550, Zm00042ab323890, Zm00042ab458760

Genes (29): Zm00042ab017430, Zm00042ab043630, Zm00042ab100440, Zm00042ab273090, Zm00042ab323550, Zm00042ab324610, Zm00042ab334490, Zm00042ab458210, Zm00042ab458800, Zm00042ab018790, Zm00042ab065700, Zm00042ab081890, Zm00042ab081900, Zm00042ab081920, Zm00042ab091270, Zm00042ab229410, Zm00042ab255530, Zm00042ab444610, Zm00042ab064960, Zm00042ab056530, Zm00042ab165020, Zm00042ab225730, Zm00042ab287270, Zm00042ab287320, Zm00042ab287330, Zm00042ab287400, Zm00042ab320550, Zm00042ab323890, Zm00042ab458760

The pathway described above is: D-galactose degradation I (Leloir pathway)

Identifier: PWY-6317
Synonyms: Leloir pathway
Pathway class: Galactose Degradation
Linked pathways: β-D-galactopyranose -> lactose degradation III; α-D-glucopyranose 1-phosphate -> glucose and glucose-1-phosphate degradation; D-glucopyranose 6-phosphate -> glycolysis I (from glucose 6-phosphate)
Evidence in the reference record: experimental

Summary (from the reference record of this pathway):
Summary from MetaCyc: The enzymes of the Leloir pathway (here named galactose degradation I (Leloir pathway)) catalyze the conversion of D-galactose to the more metabolically versatile D-glucopyranose 6-phosphate. This pathway is required since galactose itself cannot be used for glycolysis directly. In most organisms five enzymes are required to catalyze this conversion: a galactose-1-epimerase, a galactokinase, a galactose-1-phosphate uridylyltransferase, a UDP-glucose 4-epimerase, and a β-phosphoglucomutase. Galactose-1-epimerase participates by producing the galactokinase substrate α-D-galactose from its β-anomer [PMID 8647345]. The only product of this pathway is β-D-glucose 6-phosphate. The other product, UDP-α-D-glucose, is consumed by galactose-1-phosphate uridylyltransferase, forming a cycle. The cycle requires an initial amount of UDP-α-D-glucose, which is produced by EC 2.7.7.9, UTP—glucose-1-phosphate uridylyltransferase. The only difference between this pathway and the one described in D-galactose degradation V (Leloir pathway) is at the end of the pathway. Here α-D-glucose 1-phosphate first mutarotates spontaneously to form β-D-glucose 1-phosphate, which is converted to β-D-glucose 6-phosphate by EC 5.4.2.6, β-phosphoglucomutase. In D-galactose degradation V (Leloir pathway) α-D-glucose 1-phosphate is converted directly to D-glucopyranose 6-phosphate by the action of EC 5.4.2.2, phosphoglucomutase (α-D-glucose-1,6-bisphosphate-dependent) or EC 5.4.2.5, phosphoglucomutase (glucose-cofactor).
